Organism: Dioscorea dumetorum
Source: MapMan bin assignment (PLAZA 5.0)

Genes assigned to this bin (3):
- DDU469G0424
- DDU689G0028
- DDU543G0005

MapMan bin: Protein homeostasis > ubiquitin-proteasome system > membrane-associated protein degradation > ER-associated protein degradation (ERAD) > delivery to proteasome > ubiquitin shuttling factor (DSK2)
Identifier: 19.2.4.2.4.3
Parent bin: Protein homeostasis > ubiquitin-proteasome system > membrane-associated protein degradation > ER-associated protein degradation (ERAD) > delivery to proteasome
